Oxidative phosphorylation in Arsukibacterium ikkense

Class: Energy metabolism. Proteins placed by automatic annotation (unreviewed entries).

Member: cytochrome-c oxidase (EC 7.1.1.9). Genes: WG68_14840 (A0A0M2V5X4), WG68_05070 (A0A0M2V755)
  4 Fe(II)-[cytochrome c] + O2 + 8 H(+)(in) = 4 Fe(III)-[cytochrome c] + 2 H2O + 4 H(+)(out) [RHEA:11436]
Other members. Genes: WG68_05085 (A0A0M2VAK3)
